Protein biosynthesis > organelle machinery > translation termination > peptide chain release factor (PrfA)
Carica papaya, MapMan bin assignment (PLAZA 5.0)

Identifier: 17.7.5.1
Parent bin: Protein biosynthesis > organelle machinery > translation termination

Genes assigned to this bin (2):
- Cpa.g.sc41.90
- Cpa.g.sc441.1
